Thiamine diphosphate biosynthesis in Rhizobium skierniewicense

Class: Cofactor biosynthesis. Proteins placed by automatic annotation (unreviewed entries).

Sub-pathway: 4-methyl-5-(2-phosphoethyl)-thiazole from 5-(2-hydroxyethyl)-4-methylthiazole
Step 1 of 1: hydroxyethylthiazole kinase (EC 2.7.1.50). Genes: GGQ73_001398 (A0A7W6CBG5)
  5-(2-hydroxyethyl)-4-methylthiazole + ATP = 4-methyl-5-(2-phosphooxyethyl)-thiazole + ADP + H(+) [RHEA:24212]

Sub-pathway: thiamine phosphate from 4-amino-2-methyl-5-diphosphomethylpyrimidine and 4-methyl-5-(2-phosphoethyl)-thiazole
Step 1 of 1: thiamine phosphate synthase (EC 2.5.1.3). Genes: thiE (GGQ73_001397, A0A7W6C9Q4)
  2-(2-carboxy-4-methylthiazol-5-yl)ethyl phosphate + 4-amino-2-methyl-5-(diphosphooxymethyl)pyrimidine + 2 H(+) = thiamine phosphate + CO2 + diphosphate [RHEA:47848]
  4-methyl-5-(2-phosphooxyethyl)-thiazole + 4-amino-2-methyl-5-(diphosphooxymethyl)pyrimidine + H(+) = thiamine phosphate + diphosphate [RHEA:22328]
  2-[(2R,5Z)-2-carboxy-4-methylthiazol-5(2H)-ylidene]ethyl phosphate + 4-amino-2-methyl-5-(diphosphooxymethyl)pyrimidine + 2 H(+) = thiamine phosphate + CO2 + diphosphate [RHEA:47844]

Not placed at a step:
Member: phosphomethylpyrimidine synthase (EC 4.1.99.17). Genes: thiC (GGQ73_002231, A0A7W6G1R3)
  5-amino-1-(5-phospho-beta-D-ribosyl)imidazole + S-adenosyl-L-methionine = 4-amino-2-methyl-5-(phosphooxymethyl)pyrimidine + CO + 5'-deoxyadenosine + formate + L-methionine + 3 H(+) [RHEA:24840]
Member: thiazole synthase (EC 2.8.1.10). Genes: thiG (GGQ73_002228, A0A7W6CCY8)
  [ThiS sulfur-carrier protein]-C-terminal-Gly-aminoethanethioate + 2-iminoacetate + 1-deoxy-D-xylulose 5-phosphate = [ThiS sulfur-carrier protein]-C-terminal Gly-Gly + 2-[(2R,5Z)-2-carboxy-4-methylthiazol-5(2H)-ylidene]ethyl phosphate + 2 H2O + H(+) [RHEA:26297]
Other members. Genes: GGQ73_001396 (A0A7W6C7M1), GGQ73_002230 (A0A7W6CAL1)
